AGORA2 Emergencia timonensis DSM 101844: Biotin metabolism
Organism: Emergencia timonensis DSM 101844
3 reactions and 2 genes.

- Biotinyl-5-AMP + Diphosphate => ATP + Biotin + proton in the cytosol. biotin-[acetyl-CoA-carboxylase] ligase, irreversible (EC 6.2.1.11, 6.3.4.9, 6.3.4.10, 6.3.4.11, 6.3.4.15), encoded by BN6539_RS02105.
- Apocarboxylase (Lys residue) + Biotinyl-5-AMP => AMP + Holocarboxylase (biotin covalent bound to Lys residue of apoC) + proton in the cytosol. Holocarboxylase Synthestase (Biotin Protein Ligase), encoded by BN6539_RS02105.
- Holocarboxylase (biotin covalent bound to Lys residue of apoC) + ATP + Bicarbonate => ADP + Carboxybiotin-carboxyl-carrier protein + proton + hydrogenphosphate in the cytosol. biotin-carboxyl-carrier-protein:carbon-dioxide ligase (ADP-forming), encoded by accC and BN6539_RS02105.